Organism: Marinibacterium profundimaris. Proteins placed by automatic annotation (unreviewed entries).

Sub-pathway: dUMP from dCTP (dUTP route)
Step 2 of 2: dUTP diphosphatase (EC 3.6.1.23). Genes: dut (ATO3_11395, A0A225NM77)
  dUTP + H2O = dUMP + diphosphate + H(+) [RHEA:10248]

Pathway: dUMP biosynthesis (pyrimidine metabolism) in Marinibacterium profundimaris.
